L-threonine biosynthesis in Mycobacterium haemophilum

Class: Amino-acid biosynthesis. Proteins placed by automatic annotation (unreviewed entries).

Sub-pathway: L-threonine from L-aspartate
Step 1 of 5: aspartate kinase (EC 2.7.2.4). Genes: ABH38_17270 (A0A0I9YL69)
  L-aspartate + ATP = 4-phospho-L-aspartate + ADP [RHEA:23776]
Step 2 of 5: aspartate-semialdehyde dehydrogenase (EC 1.2.1.11). Genes: asd (ABH38_17275, A0A0I9TFI0)
  L-aspartate 4-semialdehyde + phosphate + NADP(+) = 4-phospho-L-aspartate + NADPH + H(+) [RHEA:24284]
Step 3 of 5: homoserine dehydrogenase (EC 1.1.1.3). Genes: ABH38_06790 (A0A0I9UMM4)
  L-homoserine + NAD(+) = L-aspartate 4-semialdehyde + NADH + H(+) [RHEA:15757]
  L-homoserine + NADP(+) = L-aspartate 4-semialdehyde + NADPH + H(+) [RHEA:15761]
Step 4 of 5: homoserine kinase (EC 2.7.1.39). Genes: thrB (ABH38_06780, A0A0I9UMG0)
  L-homoserine + ATP = O-phospho-L-homoserine + ADP + H(+) [RHEA:13985]
Step 5 of 5: threonine synthase (EC 4.2.3.1). Genes: ABH38_06785 (A0A0I9TEX9)
  O-phospho-L-homoserine + H2O = L-threonine + phosphate [RHEA:10840]
